Adenosylcobalamin biosynthesis in Sulfitobacter donghicola DSW-25 = KCTC 12864 = JCM 14565

Class: Cofactor biosynthesis. Proteins placed by automatic annotation (unreviewed entries).

Sub-pathway: cob(II)yrinate a,c-diamide from precorrin-2 (aerobic route)
Step 9 of 10: hydrogenobyrinic acid a,c-diamide synthase (glutamine-hydrolyzing) (EC 6.3.5.9). Genes: cobB (DSW25_00915, A0A073ILB0)
  hydrogenobyrinate + 2 L-glutamine + 2 ATP + 2 H2O = hydrogenobyrinate a,c-diamide + 2 L-glutamate + 2 ADP + 2 phosphate + 2 H(+) [RHEA:12544]

Sub-pathway: adenosylcobalamin from cob(II)yrinate a,c-diamide
Step 2 of 7: corrinoid adenosyltransferase (EC 2.5.1.17). Genes: DSW25_02220 (A0A073IMM7), DSW25_03790 (A0A073IMV0)
  2 cob(II)alamin + reduced [electron-transfer flavoprotein] + 2 ATP = 2 adenosylcob(III)alamin + 2 triphosphate + oxidized [electron-transfer flavoprotein] + 3 H(+) [RHEA:28671]
  2 cob(II)yrinate a,c diamide + reduced [electron-transfer flavoprotein] + 2 ATP = 2 adenosylcob(III)yrinate a,c-diamide + 2 triphosphate + oxidized [electron-transfer flavoprotein] + 3 H(+) [RHEA:11528]
Step 5 of 7: adenosylcobinamide-phosphate guanylyltransferase (EC 2.7.7.62); adenosylcobinamide kinase (EC 2.7.1.156). Genes: DSW25_12755 (A0A073IFI0)
  adenosylcob(III)inamide phosphate + GTP + H(+) = adenosylcob(III)inamide-GDP + diphosphate [RHEA:22712]
  adenosylcob(III)inamide + GTP = adenosylcob(III)inamide phosphate + GDP + H(+) [RHEA:15765]
  adenosylcob(III)inamide + ATP = adenosylcob(III)inamide phosphate + ADP + H(+) [RHEA:15769]
Step 7 of 7: adenosylcobinamide-GDP ribazoletransferase (EC 2.7.8.26). Genes: cobS (DSW25_09835, A0A073IIF8)
  alpha-ribazole + adenosylcob(III)inamide-GDP = adenosylcob(III)alamin + GMP + H(+) [RHEA:16049]
  alpha-ribazole 5'-phosphate + adenosylcob(III)inamide-GDP = adenosylcob(III)alamin 5'-phosphate + GMP + H(+) [RHEA:23560]

Not placed at a step:
Member: threonine-phosphate decarboxylase (EC 4.1.1.81). Genes: DSW25_03560 (A0A073IKY1)
  O-phospho-L-threonine + H(+) = (R)-1-aminopropan-2-yl phosphate + CO2 [RHEA:11492]
Other members. Genes: DSW25_11095 (A0A073IGW0), cobQ (DSW25_09185, A0A073II58), DSW25_00935 (A0A073IJR0), DSW25_00940 (A0A073ILB7), DSW25_00920 (A0A073ILU0), DSW25_00945 (A0A073ILU4), cobH (DSW25_00950, A0A073IM21), DSW25_00930 (A0A073IYT0), cobD (DSW25_03555, A0A073J010)
